L-proline biosynthesis in Psophia crepitans

Class: Amino-acid biosynthesis. Proteins placed by automatic annotation (unreviewed entries).

Sub-pathway: L-glutamate 5-semialdehyde from L-glutamate
Step 2 of 2: glutamate-5-semialdehyde dehydrogenase (EC 1.2.1.41); glutamate 5-kinase (EC 2.7.2.11). Genes: Aldh18a1 (PSOCRE_R08724, A0A7K9XKR5)
  L-glutamate 5-semialdehyde + phosphate + NADP(+) = L-glutamyl 5-phosphate + NADPH + H(+) [RHEA:19541]
  L-glutamate + ATP = L-glutamyl 5-phosphate + ADP [RHEA:14877]

Sub-pathway: L-glutamate 5-semialdehyde from L-ornithine
Step 1 of 1: ornithine aminotransferase (EC 2.6.1.13). Genes: Oat (PSOCRE_R01261, A0A7K9WXM2)
  a 2-oxocarboxylate + L-ornithine = L-glutamate 5-semialdehyde + an L-alpha-amino acid [RHEA:13877]
  L-ornithine + 2-oxoglutarate = L-glutamate 5-semialdehyde + L-glutamate [RHEA:25160]

Sub-pathway: L-proline from L-glutamate 5-semialdehyde
Step 1 of 1: pyrroline-5-carboxylate reductase (EC 1.5.1.2). Genes: Pycr3 (PSOCRE_R12600, A0A7K9X562), Pycr2 (PSOCRE_R00852, A0A7K9XE92)
  L-proline + NAD(+) = (S)-1-pyrroline-5-carboxylate + NADH + 2 H(+) [RHEA:14105]
  L-proline + NADP(+) = (S)-1-pyrroline-5-carboxylate + NADPH + 2 H(+) [RHEA:14109]
